# Butanoate metabolism - Paenibacillus litoralis MBLB4367
KEGG pathway plir00650
Organism: Paenibacillus litoralis MBLB4367 (Prokaryotes > Bacteria > Bacilli > Caryophanales)
Projected from a reference pathway through KEGG orthologs, so not all of it need apply to this organism.
Only part of this genome's gene assignments is listed here.
Class: Metabolism > Carbohydrate metabolism

Reactions
* Pyruvate => (S)-2-Acetolactate. (S)-2-Acetolactate + CO2 <=> 2 Pyruvate (R00226, EC 2.2.1.6). Catalysed by acetolactate synthase I/III small subunit: ilvN (ACKGJP_05145).
